Organism: Homo sapiens

Components:
PLB1 (Phospholipase B1, membrane-associated, UniProt Q6P1J6)
BAIAP2L2 (BAR/IMD domain-containing adapter protein 2-like 2, UniProt Q6UXY1)
CSGALNACT2 (Chondroitin sulfate N-acetylgalactosaminyltransferase 2, UniProt Q8N6G5)
LMBRD1 (Lysosomal cobalamin transport escort protein LMBD1, UniProt Q9NUN5)
ASIC5 (Bile acid-sensitive ion channel, UniProt Q9NY37)

hu.MAP: huMAP3_12498.1
Evidence: machine learning method evidence used in automatic assertion (ECO:0008004)

Complex: Predicted complex ASIC5-BAIAP2L2-CSGALNACT2-LMBRD1 and others
Complex Portal accession: CPX-12183